A KEGG organism pathway
Organism: Numida meleagris (helmeted guineafowl) (Eukaryotes > Animals > Birds > Galliformes)
Projected from a reference pathway through KEGG orthologs, so not all of it need apply to this organism.

[Genes]
- CCL1 (110407868): C-C motif chemokine 1 [K05514]
- 110390318: C-C motif chemokine 19-like [K05512]
- 110390233: C-C motif chemokine 21-like [K16062]
- 110407869: C-C motif chemokine 3-like [K05408]
- 110407898: C-C motif chemokine 3-like [K05408]
- 110407899: C-C motif chemokine 3-like [K05408]
- 110407809: C-C motif chemokine 4 homolog [K12964]
- 110407821: C-C motif chemokine 4-like [K12964]
- 110404131: monocyte chemotactic protein 1B-like [K21083]
- 110407778: C-C motif chemokine 5-like [K12499]
- CCL20 (110397296): C-C motif chemokine 20 isoform X1 [K14625]
- 110397580: interleukin-8-like [K10030]
- 110398822: interleukin-8 [K10030]
- 110397964: C-X-C motif chemokine 13-like [K10032]
- 110397965: C-X-C motif chemokine 13-like [K10032]
- 110397966: interleukin-8-like [K10032]
- CXCL12 (110399639): stromal cell-derived factor 1 [K10031]
- CXCL14 (110405430): C-X-C motif chemokine 14 [K10033]
- 110399953: lymphotactin-like [K05507]

Name of this pathway: Cytokine-cytokine receptor interaction - Numida meleagris (helmeted guineafowl)
KEGG pathway nmel04060
Class: Environmental Information Processing > Signaling molecules and interaction

Cytokines are soluble extracellular proteins or glycoproteins that are crucial intercellular regulators and mobilizers of cells engaged in innate as well as adaptive inflammatory host defenses, cell growth, differentiation, cell death, angiogenesis, and development and repair processes aimed at the restoration of homeostasis. Cytokines are released by various cells in the body, usually in response to an activating stimulus, and they induce responses through binding to specific receptors on the cell surface of target cells. Cytokines can be grouped by structure into different families and their receptors can likewise be grouped.
